EMBL GEMs Magnetospirillum moscoviense BB 1: Cell Envelope Biosynthesis
Organism: Magnetospirillum moscoviense BB 1
109 reactions and 37 genes.
The model file names no subsystems; reactions are grouped by the subsystem or pathway that their identifiers have in BiGG, VMH, KEGG or MetaCyc, so a group may be only a fragment of its pathway.

reaction | equation | compartment | EC | gene rule | PMID
3OAR40: 3-oxoacyl-[acyl-carrier-protein] reductase (n-C4:0) | Acetoacetyl-ACP + H+ + NADPH ⇌ (3R)-3-Hydroxyacyl-[acyl-carrier protein] + NADP+ | cytosol | 1.1.1.100 | WP_068499142.1 or WP_068503097.1 or WP_068504114.1 | -
3HAD40: 3-hydroxyacyl-[acyl-carrier-protein] dehydratase (n-C4:0) | (3R)-3-Hydroxyacyl-[acyl-carrier protein] → But-2-enoyl-[acyl-carrier protein] + H2O | cytosol | 4.2.1.58 | WP_068498403.1 | -
EAR40x: Enoyl-[acyl-carrier-protein] reductase (NADH) (n-C4:0) | But-2-enoyl-[acyl-carrier protein] + H+ + NADH → Butyryl-ACP (n-C4:0ACP) + NAD+ | cytosol | 2.3.1.- | WP_068497016.1 or WP_082911052.1 | -
3OAS60: 3-oxoacyl-[acyl-carrier-protein] synthase (n-C6:0) | Butyryl-ACP (n-C4:0ACP) + H+ + Malonyl-[acyl-carrier protein] → 3-Oxohexanoyl-[acyl-carrier protein] + Acyl carrier protein + CO2 | cytosol | 2.3.1.86 | WP_068500204.1 or WP_068503103.1 | -
3OAR60: 3-oxoacyl-[acyl-carrier-protein] reductase (n-C6:0) | 3-Oxohexanoyl-[acyl-carrier protein] + H+ + NADPH ⇌ (R)-3-Hydroxyhexanoyl-[acyl-carrier protein] + NADP+ | cytosol | 2.3.1.86 | WP_068499142.1 or WP_068503097.1 or WP_068504114.1 | -
3HAD60: 3-hydroxyacyl-[acyl-carrier-protein] dehydratase (n-C6:0) | (R)-3-Hydroxyhexanoyl-[acyl-carrier protein] → H2O + Trans-Hex-2-enoyl-[acyl-carrier protein] | cytosol | 4.2.1.59 | WP_068498403.1 | -
EAR60x: Enoyl-[acyl-carrier-protein] reductase (NADH) (n-C6:0) | H+ + NADH + Trans-Hex-2-enoyl-[acyl-carrier protein] → Hexanoyl-ACP (n-C6:0ACP) + NAD+ | cytosol | 2.3.1.- | WP_068497016.1 or WP_082911052.1 | -
3OAS80: 3-oxoacyl-[acyl-carrier-protein] synthase (n-C8:0) | H+ + Hexanoyl-ACP (n-C6:0ACP) + Malonyl-[acyl-carrier protein] → 3-Oxooctanoyl-[acyl-carrier protein] + Acyl carrier protein + CO2 | cytosol | 2.3.1.86 | WP_068500204.1 or WP_068503103.1 | -
3OAR80: 3-oxoacyl-[acyl-carrier-protein] reductase (n-C8:0) | 3-Oxooctanoyl-[acyl-carrier protein] + H+ + NADPH ⇌ (R)-3-Hydroxyoctanoyl-[acyl-carrier protein] + NADP+ | cytosol | 2.3.1.86 | WP_068499142.1 or WP_068503097.1 or WP_068504114.1 | -
3HAD80: 3-hydroxyacyl-[acyl-carrier-protein] dehydratase (n-C8:0) | (R)-3-Hydroxyoctanoyl-[acyl-carrier protein] → H2O + Trans-Oct-2-enoyl-[acyl-carrier protein] | cytosol | 4.2.1.59 | WP_068498403.1 | -
EAR80x: Enoyl-[acyl-carrier-protein] reductase (NADH) (n-C8:0) | H+ + NADH + Trans-Oct-2-enoyl-[acyl-carrier protein] → NAD+ + Octanoyl-ACP (n-C8:0ACP) | cytosol | 2.3.1.- | WP_068497016.1 or WP_082911052.1 | -
3OAS100: 3-oxoacyl-[acyl-carrier-protein] synthase (n-C10:0) | H+ + Malonyl-[acyl-carrier protein] + Octanoyl-ACP (n-C8:0ACP) → 3-Oxodecanoyl-[acyl-carrier protein] + Acyl carrier protein + CO2 | cytosol | 2.3.1.86 | WP_068500204.1 or WP_068503103.1 | -
3OAR100: 3-oxoacyl-[acyl-carrier-protein] reductase (n-C10:0) | 3-Oxodecanoyl-[acyl-carrier protein] + H+ + NADPH ⇌ (R)-3-Hydroxydecanoyl-[acyl-carrier protein] + NADP+ | cytosol | 2.3.1.86 | WP_068499142.1 or WP_068503097.1 or WP_068504114.1 | -
3HAD100: 3-hydroxyacyl-[acyl-carrier-protein] dehydratase (n-C10:0) | (R)-3-Hydroxydecanoyl-[acyl-carrier protein] → H2O + Trans-Dec-2-enoyl-[acyl-carrier protein] | cytosol | 4.2.1.59 | WP_068498403.1 | -
EAR100x: Enoyl-[acyl-carrier-protein] reductase (NADH) (n-C10:0) | H+ + NADH + Trans-Dec-2-enoyl-[acyl-carrier protein] → Decanoyl-ACP (n-C10:0ACP) + NAD+ | cytosol | 2.3.1.- | WP_068497016.1 or WP_082911052.1 | -
3OAS120: 3-oxoacyl-[acyl-carrier-protein] synthase (n-C12:0) | Decanoyl-ACP (n-C10:0ACP) + H+ + Malonyl-[acyl-carrier protein] → 3-Oxododecanoyl-[acyl-carrier protein] + Acyl carrier protein + CO2 | cytosol | 2.3.1.86 | WP_068500204.1 or WP_068503103.1 | -
3OAR120: 3-oxoacyl-[acyl-carrier-protein] reductase (n-C12:0) | 3-Oxododecanoyl-[acyl-carrier protein] + H+ + NADPH ⇌ (R)-3-Hydroxydodecanoyl-[acyl-carrier protein] + NADP+ | cytosol | 2.3.1.86 | WP_068499142.1 or WP_068503097.1 or WP_068504114.1 | -
3HAD120: 3-hydroxyacyl-[acyl-carrier-protein] dehydratase (n-C12:0) | (R)-3-Hydroxydodecanoyl-[acyl-carrier protein] → H2O + Trans-Dodec-2-enoyl-[acyl-carrier protein] | cytosol | 4.2.1.59 | WP_068498403.1 | -
EAR120x: Enoyl-[acyl-carrier-protein] reductase (NADH) (n-C12:0) | H+ + NADH + Trans-Dodec-2-enoyl-[acyl-carrier protein] → Dodecanoyl-ACP (n-C12:0ACP) + NAD+ | cytosol | 2.3.1.- | WP_068497016.1 or WP_082911052.1 | -
3OAS140: 3-oxoacyl-[acyl-carrier-protein] synthase (n-C14:0) | Dodecanoyl-ACP (n-C12:0ACP) + H+ + Malonyl-[acyl-carrier protein] → 3-Oxotetradecanoyl-[acyl-carrier protein] + Acyl carrier protein + CO2 | cytosol | 2.3.1.86 | WP_068500204.1 or WP_068503103.1 | -
3OAR140: 3-oxoacyl-[acyl-carrier-protein] reductase (n-C14:0) | 3-Oxotetradecanoyl-[acyl-carrier protein] + H+ + NADPH ⇌ (R)-3-Hydroxytetradecanoyl-[acyl-carrier protein] + NADP+ | cytosol | 2.3.1.86 | WP_068499142.1 or WP_068503097.1 or WP_068504114.1 | -
3HAD140: 3-hydroxyacyl-[acyl-carrier-protein] dehydratase (n-C14:0) | (R)-3-Hydroxytetradecanoyl-[acyl-carrier protein] → H2O + Trans-Tetradec-2-enoyl-[acyl-carrier protein] | cytosol | 4.2.1.59 | WP_068498403.1 | -
EAR140x: Enoyl-[acyl-carrier-protein] reductase (NADH) (n-C14:0) | H+ + NADH + Trans-Tetradec-2-enoyl-[acyl-carrier protein] → Myristoyl-ACP (n-C14:0ACP) + NAD+ | cytosol | 2.3.1.- | WP_068497016.1 or WP_082911052.1 | -
3OAS160: 3-oxoacyl-[acyl-carrier-protein] synthase (n-C16:0) | H+ + Malonyl-[acyl-carrier protein] + Myristoyl-ACP (n-C14:0ACP) → 3-Oxohexadecanoyl-[acyl-carrier protein] + Acyl carrier protein + CO2 | cytosol | 2.3.1.86 | WP_068500204.1 or WP_068503103.1 | -
3OAR160: 3-oxoacyl-[acyl-carrier-protein] reductase (n-C16:0) | 3-Oxohexadecanoyl-[acyl-carrier protein] + H+ + NADPH ⇌ R-3-hydroxypalmitoyl-[acyl-carrier protein] + NADP+ | cytosol | 2.3.1.86 | WP_068499142.1 or WP_068503097.1 or WP_068504114.1 | -
3HAD160: 3-hydroxyacyl-[acyl-carrier-protein] dehydratase (n-C16:0) | R-3-hydroxypalmitoyl-[acyl-carrier protein] → H2O + Trans-Hexadec-2-enoyl-[acyl-carrier protein] | cytosol | 4.2.1.59 | WP_068498403.1 | -
EAR160x: Enoyl-[acyl-carrier-protein] reductase (NADH) (n-C16:0) | H+ + NADH + Trans-Hexadec-2-enoyl-[acyl-carrier protein] → NAD+ + Palmitoyl-ACP (n-C16:0ACP) | cytosol | 1.3.1.9 | WP_068497016.1 or WP_082911052.1 | -
3OAS180: 3-oxoacyl-[acyl-carrier-protein] synthase (n-C18:0) | H+ + Malonyl-[acyl-carrier protein] + Palmitoyl-ACP (n-C16:0ACP) → 3-Oxooctadecanoyl-[acyl-carrier protein] + Acyl carrier protein + CO2 | cytosol | 2.3.1.41 | WP_068500204.1 or WP_068503103.1 | -
3OAR180: 3-oxoacyl-[acyl-carrier-protein] reductase (n-C18:0) | 3-Oxooctadecanoyl-[acyl-carrier protein] + H+ + NADPH ⇌ (R)-3-Hydroxyoctadecanoyl-[acyl-carrier protein] + NADP+ | cytosol | 1.1.1.100 | WP_068499142.1 or WP_068503097.1 or WP_068504114.1 | -
3HAD180: 3-hydroxyacyl-[acyl-carrier-protein] dehydratase (n-C18:0) | (R)-3-Hydroxyoctadecanoyl-[acyl-carrier protein] → H2O + Trans-octadec-2-enoyl-[acyl-carrier protein] | cytosol | 4.2.1.61 | WP_068498403.1 | -
EAR180x: Enoyl-[acyl-carrier-protein] reductase (NADH) (n-C18:0) | H+ + NADH + Trans-octadec-2-enoyl-[acyl-carrier protein] → NAD+ + Octadecanoyl-ACP (n-C18:0ACP) | cytosol | 1.3.1.9 | WP_068497016.1 or WP_082911052.1 | -
EAR180y: Enoyl-[acyl-carrier-protein] reductase (NADPH) (n-C18:0) | H+ + NADPH + Trans-octadec-2-enoyl-[acyl-carrier protein] → NADP+ + Octadecanoyl-ACP (n-C18:0ACP) | cytosol | 1.3.1.10 | WP_068497016.1 | -
AACPS1: Acyl-[acyl-carrier-protein] synthetase (n-C14:0) | Acyl carrier protein + ATP + Tetradecanoate (n-C14:0) → AMP + Myristoyl-ACP (n-C14:0ACP) + Diphosphate | cytosol | 6.2.1.20 | WP_068499369.1 or WP_068500366.1 or (WP_068499369.1 and WP_068503100.1) | -
AACPS2: Acyl-[acyl-carrier-protein] synthetase  (n-C14:1) | Acyl carrier protein + ATP + Tetradecenoate (n-C14:1) → AMP + Diphosphate + Cis-tetradec-7-enoyl-[acyl-carrier protein] (n-C14:1) | cytosol | 6.2.1.20 | WP_068499369.1 or WP_068500366.1 or (WP_068499369.1 and WP_068503100.1) | -
3OAS161: 3-oxoacyl-[acyl-carrier-protein] synthase (n-C16:1) | H+ + Malonyl-[acyl-carrier protein] + Cis-tetradec-7-enoyl-[acyl-carrier protein] (n-C14:1) → 3-oxo-cis-palm-9-eoyl-[acyl-carrier protein] + Acyl carrier protein + CO2 | cytosol | 2.3.1.41 | WP_068500204.1 or WP_068503103.1 | -
3OAR161: 3-oxoacyl-[acyl-carrier-protein] reductase (n-C16:1) | 3-oxo-cis-palm-9-eoyl-[acyl-carrier protein] + H+ + NADPH → (R)-3-hydroxy-cis-palm-9-eoyl-[acyl-carrier protein] + NADP+ | cytosol | 1.1.1.100 | WP_068499142.1 or WP_068503097.1 or WP_068504114.1 | -
3HAD161: 3-hydroxyacyl-[acyl-carrier-protein] dehydratase (n-C16:1) | (R)-3-hydroxy-cis-palm-9-eoyl-[acyl-carrier protein] → H2O + Trans-3-cis-9-palmitoleoyl-[acyl-carrier protein] | cytosol | 4.2.1.61 | WP_068498403.1 | -
EAR161x: Enoyl-[acyl-carrier-protein] reductase (NADH) (n-C16:1) | H+ + NADH + Trans-3-cis-9-palmitoleoyl-[acyl-carrier protein] → Cis-hexadec-9-enoyl-[acyl-carrier protein] (n-C16:1) + NAD+ | cytosol | 1.3.1.9 | WP_068497016.1 or WP_082911052.1 | -
3OAS181: 3-oxoacyl-[acyl-carrier-protein] synthase (n-C18:1) | H+ + Cis-hexadec-9-enoyl-[acyl-carrier protein] (n-C16:1) + Malonyl-[acyl-carrier protein] → 3-oxo-cis-vacc-11-enoyl-[acyl-carrier protein] + Acyl carrier protein + CO2 | cytosol | 2.3.1.179 | WP_068500204.1 or WP_068503103.1 | -
3OAR181: 3-oxoacyl-[acyl-carrier-protein] reductase (n-C18:1) | 3-oxo-cis-vacc-11-enoyl-[acyl-carrier protein] + H+ + NADPH → (R)-3-hydroxy-cis-vacc-11-enoyl-[acyl-carrier protein] + NADP+ | cytosol | 1.1.1.100 | WP_068499142.1 or WP_068503097.1 or WP_068504114.1 | -
3HAD181: 3-hydroxyacyl-[acyl-carrier-protein] dehydratase (n-C18:1) | (R)-3-hydroxy-cis-vacc-11-enoyl-[acyl-carrier protein] → H2O + Trans-3-cis-11-vacceoyl-[acyl-carrier protein] | cytosol | 4.2.1.61 | WP_068498403.1 | -
EAR181x: Enoyl-[acyl-carrier-protein] reductase (NADH) (n-C18:1) | H+ + NADH + Trans-3-cis-11-vacceoyl-[acyl-carrier protein] → NAD+ + Cis-octadec-11-enoyl-[acyl-carrier protein] (n-C18:1) | cytosol | 1.3.1.9 | WP_068497016.1 or WP_082911052.1 | -
EAR181y: Enoyl-[acyl-carrier-protein] reductase (NADPH) (n-C18:1) | H+ + NADPH + Trans-3-cis-11-vacceoyl-[acyl-carrier protein] → NADP+ + Cis-octadec-11-enoyl-[acyl-carrier protein] (n-C18:1) | cytosol | 1.3.1.10 | WP_068497016.1 | -
AACPS3: Acyl-[acyl-carrier-protein] synthetase  (n-C16:0) | Acyl carrier protein + ATP + Hexadecanoate (n-C16:0) → AMP + Palmitoyl-ACP (n-C16:0ACP) + Diphosphate | cytosol | 6.2.1.20 | WP_068499369.1 or WP_068500366.1 or (WP_068499369.1 and WP_068503100.1) | -
AACPS4: Acyl-[acyl-carrier-protein] synthetase  (n-C16:1) | Acyl carrier protein + ATP + Hexadecenoate (n-C16:1) → AMP + Cis-hexadec-9-enoyl-[acyl-carrier protein] (n-C16:1) + Diphosphate | cytosol | - | WP_068499369.1 or WP_068500366.1 or (WP_068499369.1 and WP_068503100.1) | -
AACPS5: Acyl-[acyl-carrier-protein] synthetase  (n-C18:1) | Acyl carrier protein + ATP + Octadecenoate (n-C18:1) → AMP + Cis-octadec-11-enoyl-[acyl-carrier protein] (n-C18:1) + Diphosphate | cytosol | - | WP_068499369.1 or WP_068500366.1 or (WP_068499369.1 and WP_068503100.1) | -
AACPS6: Acyl-[acyl-carrier-protein] synthetase  (n-C18:0) | Acyl carrier protein + ATP + Octadecanoate (n-C18:0) → AMP + Octadecanoyl-ACP (n-C18:0ACP) + Diphosphate | cytosol | 6.2.1.20 | WP_068500366.1 or (WP_068499369.1 and WP_068503100.1) | -
AACPS7: Acyl-[acyl-carrier-protein] synthetase  (n-C12:0) | Acyl carrier protein + ATP + Dodecanoate (n-C12:0) → AMP + Dodecanoyl-ACP (n-C12:0ACP) + Diphosphate | cytosol | 6.2.1. | WP_068500366.1 or (WP_068499369.1 and WP_068503100.1) | -
AACPS8: Acyl-[acyl-carrier-protein] synthetase  (n-C10:0) | Acyl carrier protein + ATP + Decanoate (n-C10:0) → AMP + Decanoyl-ACP (n-C10:0ACP) + Diphosphate | cytosol | 6.2.1.20 | WP_068500366.1 or (WP_068499369.1 and WP_068503100.1) | -
AACPS9: Acyl-[acyl-carrier-protein] synthetase  (n-C8:0) | Acyl carrier protein + ATP + Octanoate (n-C8:0) → AMP + Octanoyl-ACP (n-C8:0ACP) + Diphosphate | cytosol | 6.2.1. | WP_068500366.1 or (WP_068499369.1 and WP_068503100.1) | -
EAR161y: Enoyl-[acyl-carrier-protein] reductase (NADPH) (n-C16:1) | H+ + NADPH + Trans-3-cis-9-palmitoleoyl-[acyl-carrier protein] → Cis-hexadec-9-enoyl-[acyl-carrier protein] (n-C16:1) + NADP+ | cytosol | 1.3.1.10 | WP_068497016.1 | -
EAR160y: Enoyl-[acyl-carrier-protein] reductase (NADPH) (n-C16:0) | H+ + NADPH + Trans-Hexadec-2-enoyl-[acyl-carrier protein] → NADP+ + Palmitoyl-ACP (n-C16:0ACP) | cytosol | 1.3.1.10 | WP_068497016.1 | -
EAR140y: Enoyl-[acyl-carrier-protein] reductase (NADPH) (n-C14:0) | H+ + NADPH + Trans-Tetradec-2-enoyl-[acyl-carrier protein] → Myristoyl-ACP (n-C14:0ACP) + NADP+ | cytosol | 2.3.1.86 | WP_068497016.1 | -
EAR120y: Enoyl-[acyl-carrier-protein] reductase (NADPH) (n-C12:0) | H+ + NADPH + Trans-Dodec-2-enoyl-[acyl-carrier protein] → Dodecanoyl-ACP (n-C12:0ACP) + NADP+ | cytosol | 2.3.1.86 | WP_068497016.1 | -
EAR100y: Enoyl-[acyl-carrier-protein] reductase (NADPH) (n-C10:0) | H+ + NADPH + Trans-Dec-2-enoyl-[acyl-carrier protein] → Decanoyl-ACP (n-C10:0ACP) + NADP+ | cytosol | 2.3.1.86 | WP_068497016.1 | -
T2DECAI: Trans-2-decenoyl-ACP isomerase | Trans-Dec-2-enoyl-[acyl-carrier protein] ⇌ Cis-dec-3-enoyl-[acyl-carrier protein] (n-C10:1) | cytosol | - | WP_068498403.1 | -
3OAS121: 3-oxoacyl-[acyl-carrier-protein] synthase (n-C12:1) | Cis-dec-3-enoyl-[acyl-carrier protein] (n-C10:1) + H+ + Malonyl-[acyl-carrier protein] → 3-oxo-cis-dodec-5-enoyl-[acyl-carrier protein] + Acyl carrier protein + CO2 | cytosol | 2.3.1.41 | WP_068500204.1 or WP_068503103.1 | -
3OAR121: 3-oxoacyl-[acyl-carrier-protein] reductase (n-C12:1) | 3-oxo-cis-dodec-5-enoyl-[acyl-carrier protein] + H+ + NADPH → (R)-3-hydroxy-cis-dodec-5-enoyl-[acyl-carrier protein] + NADP+ | cytosol | 1.1.1.100 | WP_068499142.1 or WP_068503097.1 or WP_068504114.1 | -
3HAD121: 3-hydroxyacyl-[acyl-carrier-protein] dehydratase (n-C12:1) | (R)-3-hydroxy-cis-dodec-5-enoyl-[acyl-carrier protein] → H2O + Trans-3-cis-5-dodecenoyl-[acyl-carrier protein] | cytosol | 4.2.1.61 | WP_068498403.1 | -
EAR121x: Enoyl-[acyl-carrier-protein] reductase (NADH) (n-C12:1) | H+ + NADH + Trans-3-cis-5-dodecenoyl-[acyl-carrier protein] → Cis-dodec-5-enoyl-[acyl-carrier protein] (n-C12:1) + NAD+ | cytosol | 1.3.1.9 | WP_068497016.1 or WP_082911052.1 | -
3OAS141: 3-oxoacyl-[acyl-carrier-protein] synthase (n-C14:1) | Cis-dodec-5-enoyl-[acyl-carrier protein] (n-C12:1) + H+ + Malonyl-[acyl-carrier protein] → 3-oxo-cis-myristol-7-eoyl-[acyl-carrier protein] + Acyl carrier protein + CO2 | cytosol | 2.3.1.41 | WP_068500204.1 or WP_068503103.1 | -
3OAR141: 3-oxoacyl-[acyl-carrier-protein] reductase (n-C14:1) | 3-oxo-cis-myristol-7-eoyl-[acyl-carrier protein] + H+ + NADPH → (R)-3-hydroxy-cis-myristol-7-eoyl-[acyl-carrier protein] + NADP+ | cytosol | 1.1.1.100 | WP_068499142.1 or WP_068503097.1 or WP_068504114.1 | -
3HAD141: 3-hydroxyacyl-[acyl-carrier-protein] dehydratase (n-C14:1) | (R)-3-hydroxy-cis-myristol-7-eoyl-[acyl-carrier protein] → H2O + Trans-3-cis-7-myristoleoyl-[acyl-carrier protein] | cytosol | 4.2.1.61 | WP_068498403.1 | -
EAR141x: Enoyl-[acyl-carrier-protein] reductase (NADH) (n-C14:1) | H+ + NADH + Trans-3-cis-7-myristoleoyl-[acyl-carrier protein] → NAD+ + Cis-tetradec-7-enoyl-[acyl-carrier protein] (n-C14:1) | cytosol | 1.3.1.9 | WP_068497016.1 or WP_082911052.1 | -
EAR141y: Enoyl-[acyl-carrier-protein] reductase (NADPH) (n-C14:1) | H+ + NADPH + Trans-3-cis-7-myristoleoyl-[acyl-carrier protein] → NADP+ + Cis-tetradec-7-enoyl-[acyl-carrier protein] (n-C14:1) | cytosol | 1.3.1.10 | WP_068497016.1 | -
EAR121y: Enoyl-[acyl-carrier-protein] reductase (NADPH) (n-C12:1) | H+ + NADPH + Trans-3-cis-5-dodecenoyl-[acyl-carrier protein] → Cis-dodec-5-enoyl-[acyl-carrier protein] (n-C12:1) + NADP+ | cytosol | 1.3.1.10 | WP_068497016.1 | -
EAR80y: Enoyl-[acyl-carrier-protein] reductase (NADPH) (n-C8:0) | H+ + NADPH + Trans-Oct-2-enoyl-[acyl-carrier protein] → NADP+ + Octanoyl-ACP (n-C8:0ACP) | cytosol | 2.3.1.86 | WP_068497016.1 | -
EAR60y: Enoyl-[acyl-carrier-protein] reductase (NADPH) (n-C6:0) | H+ + NADPH + Trans-Hex-2-enoyl-[acyl-carrier protein] → Hexanoyl-ACP (n-C6:0ACP) + NADP+ | cytosol | 2.3.1.86 | WP_068497016.1 | -
EAR40y: Enoyl-[acyl-carrier-protein] reductase (NADPH) (n-C4:0) | But-2-enoyl-[acyl-carrier protein] + H+ + NADPH → Butyryl-ACP (n-C4:0ACP) + NADP+ | cytosol | 2.3.1.86 | WP_068497016.1 | -
ALAALAr: D-alanine-D-alanine ligase (reversible) | 2 D-Alanine + ATP ⇌ ADP + D-Alanyl-D-alanine + H+ + Phosphate | cytosol | 6.3.2.4 | WP_068504465.1 | -
UGMDDS: UDP-N-acetylmuramoyl-L-alanyl-D-glutamyl-meso-2,6-diaminopimeloyl-D-alanyl-D-alanine synthetase | D-Alanyl-D-alanine + ATP + UDP-N-acetylmuramoyl-L-alanyl-D-gamma-glutamyl-meso-2,6-diaminopimelate → ADP + H+ + Phosphate + UDP-N-acetylmuramoyl-L-alanyl-D-glutamyl-meso-2,6-diaminopimeloyl-D-alanyl-D-alanine | cytosol | 6.3.2.10 | WP_068504577.1 | -
PAPPT3: Phospho-N-acetylmuramoyl-pentapeptide-transferase (meso-2,6-diaminopimelate) | Undecaprenyl phosphate + UDP-N-acetylmuramoyl-L-alanyl-D-glutamyl-meso-2,6-diaminopimeloyl-D-alanyl-D-alanine → Undecaprenyl-diphospho-N-acetylmuramoyl-L-alanyl-D-glutamyl-meso-2,6-diaminopimeloyl-D-alanyl-D-alanine + UMP | cytosol | 2.7.8.13 | WP_068504475.1 | -
UAGPT3: UDP-N-acetylglucosamine-N-acetylmuramyl-(pentapeptide)pyrophosphoryl-undecaprenol N-acetylglucosamine transferase | UDP-N-acetyl-D-glucosamine + Undecaprenyl-diphospho-N-acetylmuramoyl-L-alanyl-D-glutamyl-meso-2,6-diaminopimeloyl-D-alanyl-D-alanine → H+ + Undecaprenyl-diphospho-N-acetylmuramoyl-(N-acetylglucosamine)-L-ala-D-glu-meso-2,6-diaminopimeloyl-D-ala-D-ala + UDP | cytosol | 2.4.1.227 | WP_068504469.1 | -
FACOAL100t2pp: Fatty-acid-CoA ligase (decanoate transport via vectoral Co-A coupling) | ATP [cytosol] + CoA [cytosol] + Decanoate (n-C10:0) [periplasm] + H+ [periplasm] → AMP [cytosol] + Decanoyl-CoA (n-C10:0CoA) [cytosol] + H+ [cytosol] + Diphosphate [cytosol] | several | - | WP_068499341.1 or WP_068500366.1 | -
FACOAE100: Fatty-acid-CoA thioesterase (decanoate) | Decanoyl-CoA (n-C10:0CoA) + H2O → CoA + Decanoate (n-C10:0) + H+ | cytosol | 3.1.2.2 | - | -
FACOAL120t2pp: Fatty-acid-CoA ligase (dodecanoate transport via vectoral Co-A coupling) | ATP [cytosol] + CoA [cytosol] + Dodecanoate (n-C12:0) [periplasm] + H+ [periplasm] → AMP [cytosol] + Dodecanoyl-CoA (n-C12:0CoA) [cytosol] + H+ [cytosol] + Diphosphate [cytosol] | several | - | WP_068499341.1 or WP_068500366.1 | -
FACOAL140t2pp: Fatty-acid-CoA ligase (tetradecanoate transport via vectoral Co-A coupling) | ATP [cytosol] + CoA [cytosol] + H+ [periplasm] + Tetradecanoate (n-C14:0) [periplasm] → AMP [cytosol] + H+ [cytosol] + Diphosphate [cytosol] + Tetradecanoyl-CoA (n-C14:0CoA) [cytosol] | several | - | WP_068499341.1 or WP_068500366.1 | -
FACOAL141t2pp: Fatty-acid-CoA ligase (tetradecenoate transport via vectoral Co-A coupling) | ATP [cytosol] + CoA [cytosol] + H+ [periplasm] + Tetradecenoate (n-C14:1) [periplasm] → AMP [cytosol] + H+ [cytosol] + Diphosphate [cytosol] + Tetradecenoyl-CoA (n-C14:1CoA) [cytosol] | several | - | WP_068499341.1 or WP_068500366.1 | -
FACOAL160t2pp: Fatty-acid-CoA ligase (hexadecanoate transport via vectoral Co-A coupling) | ATP [cytosol] + CoA [cytosol] + H+ [periplasm] + Hexadecanoate (n-C16:0) [periplasm] → AMP [cytosol] + H+ [cytosol] + Palmitoyl-CoA (n-C16:0CoA) [cytosol] + Diphosphate [cytosol] | several | - | WP_068499341.1 or WP_068500366.1 | -
FACOAE160: Fatty-acid-CoA thioesterase (hexadecanoate) | H2O + Palmitoyl-CoA (n-C16:0CoA) → CoA + H+ + Hexadecanoate (n-C16:0) | cytosol | 3.1.2.22 | - | -
FACOAL161t2pp: Fatty-acid-CoA ligase (hexadecenoate transport via vectoral Co-A coupling) | ATP [cytosol] + CoA [cytosol] + H+ [periplasm] + Hexadecenoate (n-C16:1) [periplasm] → AMP [cytosol] + H+ [cytosol] + Hexadecenoyl-CoA (n-C16:1CoA) [cytosol] + Diphosphate [cytosol] | several | - | WP_068499341.1 or WP_068500366.1 | -
FACOAE161: Fatty-acid-CoA thioesterase (hexadecenoate) | H2O + Hexadecenoyl-CoA (n-C16:1CoA) → CoA + H+ + Hexadecenoate (n-C16:1) | cytosol | - | - | -
FACOAL180t2pp: Fatty-acid-CoA ligase (octadecanoate transport via vectoral Co-A coupling) | ATP [cytosol] + CoA [cytosol] + H+ [periplasm] + Octadecanoate (n-C18:0) [periplasm] → AMP [cytosol] + H+ [cytosol] + Diphosphate [cytosol] + Stearoyl-CoA (n-C18:0CoA) [cytosol] | several | - | WP_068499341.1 or WP_068500366.1 | -
FACOAL181t2pp: Fatty-acid-CoA ligase (octadecenoate transport via vectoral Co-A coupling) | ATP [cytosol] + CoA [cytosol] + H+ [periplasm] + Octadecenoate (n-C18:1) [periplasm] → AMP [cytosol] + H+ [cytosol] + Octadecenoyl-CoA (n-C18:1CoA) [cytosol] + Diphosphate [cytosol] | several | - | WP_068499341.1 or WP_068500366.1 | -
FACOAL60t2pp: Fatty-acid-CoA ligase (hexanoate transport via vectoral Co-A coupling) | ATP [cytosol] + CoA [cytosol] + H+ [periplasm] + Hexanoate (n-C6:0) [periplasm] → AMP [cytosol] + H+ [cytosol] + Hexanoyl-CoA (n-C6:0CoA) [cytosol] + Diphosphate [cytosol] | several | - | WP_068499341.1 or WP_068500366.1 | -
FACOAL80t2pp: Fatty-acid-CoA ligase (octanoate transport via vectoral Co-A coupling) | ATP [cytosol] + CoA [cytosol] + H+ [periplasm] + Octanoate (n-C8:0) [periplasm] → AMP [cytosol] + H+ [cytosol] + Octanoyl-CoA (n-C8:0CoA) [cytosol] + Diphosphate [cytosol] | several | - | WP_068499341.1 or WP_068500366.1 | -
FACOAE80: Fatty-acid-CoA thioesterase (octanoate) | H2O + Octanoyl-CoA (n-C8:0CoA) → CoA + H+ + Octanoate (n-C8:0) | cytosol | - | - | -
G1PACT: Glucosamine-1-phosphate N-acetyltransferase | Acetyl-CoA + D-Glucosamine 1-phosphate → N-Acetyl-D-glucosamine 1-phosphate + CoA + H+ | cytosol | 2.3.1.157 | WP_068498020.1 or WP_068498802.1 or WP_068502647.1 | -
UAGDP: UDP-N-acetylglucosamine diphosphorylase | N-Acetyl-D-glucosamine 1-phosphate + H+ + UTP → Diphosphate + UDP-N-acetyl-D-glucosamine | cytosol | 2.7.7.23 | WP_068498020.1 or WP_068498802.1 or WP_068502647.1 | -
UAGCVT: UDP-N-acetylglucosamine 1-carboxyvinyltransferase | Phosphoenolpyruvate + UDP-N-acetyl-D-glucosamine → Phosphate + UDP-N-acetyl-3-O-(1-carboxyvinyl)-D-glucosamine | cytosol | 2.5.1.7 | WP_068499747.1 | -
UAPGR: UDP-N-acetylenolpyruvoylglucosamine reductase | H+ + NADPH + UDP-N-acetyl-3-O-(1-carboxyvinyl)-D-glucosamine → NADP+ + UDP-N-acetylmuramate | cytosol | 1.3.1.98 | WP_068504576.1 | -
UAMAS: UDP-N-acetylmuramoyl-L-alanine synthetase | L-Alanine + ATP + UDP-N-acetylmuramate → ADP + H+ + Phosphate + UDP-N-acetylmuramoyl-L-alanine | cytosol | 6.3.2.8 | WP_068504467.1 | -
UAMAGS: UDP-N-acetylmuramoyl-L-alanyl-D-glutamate synthetase | ATP + D-Glutamate + UDP-N-acetylmuramoyl-L-alanine → ADP + H+ + Phosphate + UDP-N-acetylmuramoyl-L-alanyl-D-glutamate | cytosol | 6.3.2.9 | WP_068504473.1 | -
UAAGDS: UDP-N-acetylmuramoyl-L-alanyl-D-glutamyl-meso-2,6-diaminopimelate synthetase | Meso-2,6-Diaminoheptanedioate + ATP + UDP-N-acetylmuramoyl-L-alanyl-D-glutamate → ADP + H+ + Phosphate + UDP-N-acetylmuramoyl-L-alanyl-D-gamma-glutamyl-meso-2,6-diaminopimelate | cytosol | 6.3.2.13 | WP_082911074.1 | -
GALUi: UTP-glucose-1-phosphate uridylyltransferase (irreversible) | D-Glucose 1-phosphate + H+ + UTP → Diphosphate + UDPglucose | cytosol | 2.7.7.9 | WP_068496810.1 | -
UDPGD: UDPglucose 6-dehydrogenase | H2O + 2 NAD+ + UDPglucose → 3 H+ + 2 NADH + UDP-D-glucuronate | cytosol | 1.1.1.22 | WP_068496812.1 or WP_068498096.1 | -
GF6PTA: Glutamine-fructose-6-phosphate transaminase | D-Fructose 6-phosphate + L-Glutamine → D-Glucosamine 6-phosphate + L-Glutamate | cytosol | 2.6.1.16 | WP_068502644.1 | -
PGAMT: Phosphoglucosamine mutase | D-Glucosamine 1-phosphate ⇌ D-Glucosamine 6-phosphate | cytosol | 5.4.2.10 | WP_068496881.1 | -
GLUR: Glutamate racemase | D-Glutamate ⇌ L-Glutamate | cytosol | 5.1.1.3 | WP_068497501.1 | -
MDDCP1ex: Murein D,D-carboxypeptidase (murein5px4p) (periplasm) | H2O + Two disacharide linked murein units, pentapeptide crosslinked tetrapeptide (A2pm->D-ala) (middle of chain) → D-Alanine + Two disacharide linked murein units, tetrapeptide corsslinked tetrapeptide (A2pm->D-ala) (middle of chain) | extracellular space | 3.4.16.4 | WP_082911022.1 | -
MDDCP2ex: Murein D,D-carboxypeptidase (murein5px4px4p) (periplasm) | H2O + Three disacharide linked murein units (pentapeptide crosslinked tetrapeptide (A2pm->D-ala) tetrapeptide corsslinked tetrapeptide (A2pm->D-ala)) (middle of chain) → D-Alanine + Three disacharide linked murein units (tetrapeptide crosslinked tetrapeptide (A2pm->D-ala) & tetrapeptide corsslinked tetrapeptide (A2pm->D-ala)) (middle of chain) | extracellular space | 3.4.16.4 | WP_082911022.1 | -
MDDCP3ex: Murein D,D-carboxypeptidase (murein5p5p) (periplasm) | H2O + Two linked disacharide pentapeptide murein units (uncrosslinked, middle of chain) → D-Alanine + Two linked disacharide pentapeptide and tetrapeptide murein units (uncrosslinked, middle of chain) | extracellular space | 3.4.16.4 | WP_082911022.1 | -
MDDCP4ex: Murein D,D-carboxypeptidase (murein5p4p) (periplasm) | H2O + Two linked disacharide pentapeptide and tetrapeptide murein units (uncrosslinked, middle of chain) → D-Alanine + Two linked disacharide tetrapeptide murein units (uncrosslinked, middle of chain) | extracellular space | 3.4.16.4 | WP_082911022.1 | -
MDDCP5ex: Murein D,D-carboxypeptidase (murein5p3p) (periplasm) | H2O + Two linked disacharide pentapeptide and tripeptide murein units (uncrosslinked, middle of chain) → D-Alanine + Two linked disacharide tetrapeptide and tripeptide murein units (uncrosslinked, middle of chain) | extracellular space | 3.4.16.4 | WP_082911022.1 | -
MI1PP: Myo-inositol 1-phosphatase | H2O + 1D-myo-Inositol 1-phosphate → Myo-Inositol + Phosphate | cytosol | 3.1.3.25 | WP_068498234.1 or WP_068501108.1 | -
UDCPDP: Undecaprenyl-diphosphatase | H2O + Undecaprenyl diphosphate → H+ + Phosphate + Undecaprenyl phosphate | cytosol | - | WP_068502780.1 | -
UPLA4NT: Undecaprenyl phosphate 4-amino-4-deoxy L-arabinose synthase | Undecaprenyl phosphate + Uridine 5''-diphospho-{beta}-4-deoxy-4-amino-L-arabinose → Undecaprenyl phosphate-4-amino-4-deoxy-L-arabinose + UDP | cytosol | - | WP_068497992.1 | -
GDPMNP: GDP-mannose phyrophosphatase | GDP-D-mannose + H2O → GMP + 2 H+ + D-Mannose 1-phosphate | cytosol | 3.6.1.21 | - | -
MAN1PT2: Mannose-1-phosphate guanylyltransferase (GDP) | GDP + H+ + D-Mannose 1-phosphate → GDP-D-mannose + Phosphate | cytosol | 2.7.7.22 | WP_068497984.1 or WP_068498020.1 or WP_068498101.1 | -

Genes: WP_068498403.1, WP_068499142.1, WP_068503097.1, WP_068504114.1, WP_068500204.1, WP_068503103.1, WP_068499369.1, WP_068500366.1, WP_068503100.1, WP_068504465.1, WP_068497016.1, WP_082911052.1, WP_068499341.1, WP_068498020.1, WP_068498802.1, WP_068502647.1, WP_068496810.1, WP_068502644.1, WP_068497501.1, WP_068497984.1, WP_068498101.1, WP_082911022.1, WP_068498234.1, WP_068501108.1, WP_068504475.1, WP_068496881.1, WP_082911074.1, WP_068499747.1, WP_068504469.1, WP_068504473.1, WP_068504467.1, WP_068504576.1, WP_068502780.1, WP_068496812.1, WP_068498096.1, WP_068504577.1, WP_068497992.1